One subsystem of KBase model GCF_000022045.1, a genome-scale metabolic model of Cyanothece sp. PCC 7425: 17 reactions and 4 genes.
The model file names no subsystems; reactions are grouped by the subsystem or pathway that their identifiers have in BiGG, VMH, KEGG or MetaCyc, so a group may be only a fragment of its pathway.

- NAD + (S)-3-Hydroxyhexadecanoyl-CoA <-> NADH + H+ + 3-Oxopalmitoyl-CoA in the cytosol. (S)-3-Hydroxyhexadecanoyl-CoA:NAD+ oxidoreductase (EC 1.1.1.211, 1.1.1.35), encoded by CYAN7425_RS14050. KEGG R04737.
- Acetyl-CoA + Myristoyl-CoA <-> CoA + 3-Oxopalmitoyl-CoA in the cytosol. myristoyl-CoA:acetylCoA C-myristoyltransferase (EC 2.3.1.155, 2.3.1.16), encoded by CYAN7425_RS14045 and CYAN7425_RS18890. KEGG R03991.
- Acetyl-CoA + Hexanoyl-CoA <-> CoA + 3-Oxooctanoyl-CoA in the cytosol. Hexanoyl-CoA:acetyl-CoA C-acyltransferase (EC 2.3.1.16), encoded by CYAN7425_RS14045 and CYAN7425_RS18890. KEGG R04747.
- NAD + (S)-Hydroxyoctanoyl-CoA <-> NADH + H+ + 3-Oxooctanoyl-CoA in the cytosol. (S)-Hydroxyoctanoyl-CoA:NAD+ oxidoreductase (EC 1.1.1.211, 1.1.1.35), encoded by CYAN7425_RS14050. KEGG R04745.
- (S)-Hydroxydecanoyl-CoA <-> H2O + (2E)-Decenoyl-CoA in the cytosol. (S)-Hydroxydecanoyl-CoA hydro-lyase (EC 4.2.1.17, 4.2.1.74), encoded by CYAN7425_RS27055. KEGG R04744.
- (S)-3-Hydroxydodecanoyl-CoA <-> H2O + (2E)-Dodecenoyl-CoA in the cytosol. (S)-3-Hydroxydodecanoyl-CoA hydro-lyase (EC 4.2.1.17, 4.2.1.74), encoded by CYAN7425_RS27055. KEGG R04170.
- NAD + (S)-3-Hydroxytetradecanoyl-CoA <-> NADH + H+ + 3-Oxotetradecanoyl-CoA in the cytosol. (S)-3-Hydroxytetradecanoyl-CoA:NAD+ oxidoreductase (EC 1.1.1.211, 1.1.1.35), encoded by CYAN7425_RS14050. KEGG R04739.
- Acetyl-CoA + Lauroyl-CoA <-> CoA + 3-Oxotetradecanoyl-CoA in the cytosol. Lauroyl-CoA:acetyl-CoA C-acyltransferase (EC 2.3.1.16), encoded by CYAN7425_RS14045 and CYAN7425_RS18890. KEGG R03858.
- (S)-3-Hydroxyhexadecanoyl-CoA <-> H2O + (2E)-Hexadecenoyl-CoA in the cytosol. (S)-3-Hydroxyhexadecanoyl-CoA hydro-lyase (EC 4.2.1.17, 4.2.1.74), encoded by CYAN7425_RS27055. KEGG R04738.
- NAD + (S)-Hydroxydecanoyl-CoA <-> NADH + H+ + 3-Oxodecanoyl-CoA in the cytosol. (S)-Hydroxydecanoyl-CoA:NAD+ oxidoreductase (EC 1.1.1.211, 1.1.1.35), encoded by CYAN7425_RS14050. KEGG R04743.
- Acetyl-CoA + Octanoyl-CoA <-> CoA + 3-Oxodecanoyl-CoA in the cytosol. Octanoyl-CoA:acetyl-CoA C-acyltransferase (EC 2.3.1.16), encoded by CYAN7425_RS14045 and CYAN7425_RS18890. KEGG R03778.
- (S)-Hydroxyoctanoyl-CoA <-> H2O + (2E)-Octenoyl-CoA in the cytosol. (S)-Hydroxyoctanoyl-CoA hydro-lyase (EC 4.2.1.17, 4.2.1.74), encoded by CYAN7425_RS27055. KEGG R04746.
- Acetyl-CoA + Decanoyl-CoA <-> CoA + 3-Oxododecanoyl-CoA in the cytosol. Decanoyl-CoA:acetyl-CoA C-acyltransferase (EC 2.3.1.16), encoded by CYAN7425_RS14045 and CYAN7425_RS18890. KEGG R04742.
- NAD + (S)-3-Hydroxydodecanoyl-CoA <-> NADH + H+ + 3-Oxododecanoyl-CoA in the cytosol. (S)-3-Hydroxydodecanoyl-CoA:NAD+ oxidoreductase (EC 1.1.1.211, 1.1.1.35), encoded by CYAN7425_RS14050. KEGG R04741.
- NAD + (S)-Hydroxyhexanoyl-CoA <-> NADH + H+ + 3-Oxohexanoyl-CoA in the cytosol. (S)-Hydroxyhexanoyl-CoA:NAD+ oxidoreductase (EC 1.1.1.211, 1.1.1.35), encoded by CYAN7425_RS14050. KEGG R04748.
- Acetyl-CoA + Butyryl-CoA <-> CoA + 3-Oxohexanoyl-CoA in the cytosol. butanoyl-CoA:acetyl-CoA C-butanoyltransferase (EC 2.3.1.16, 2.3.1.9), encoded by (CYAN7425_RS14045 and CYAN7425_RS18890) or (CYAN7425_RS14045 and CYAN7425_RS18890). KEGG R01177.
- (S)-3-Hydroxytetradecanoyl-CoA <-> H2O + (2E)-Tetradecenoyl-CoA in the cytosol. (S)-3-Hydroxytetradecanoyl-CoA hydro-lyase (EC 4.2.1.17, 4.2.1.74), encoded by CYAN7425_RS27055. KEGG R04740.

Genes: CYAN7425_RS14050, CYAN7425_RS14045, CYAN7425_RS18890, CYAN7425_RS27055

Subsystem: Fatty acid elongation